Lysine metabolism in Nocardiopsis flavescens CGMCC 4 5723
Subsystem of EMBL GEMs Nocardiopsis flavescens CGMCC 4 5723, a genome-scale metabolic model of Nocardiopsis flavescens CGMCC 4 5723. It holds 6 reactions and 6 genes.
The model file names no subsystems; reactions are grouped by the subsystem or pathway that their identifiers have in BiGG, VMH, KEGG or MetaCyc, so a group may be only a fragment of its pathway.

reaction | equation | compartment | EC | gene rule | PMID
Lysine oxygenase | L-Lysine + O2 => CO2 + H+ + H2O + 5-Aminopentanamide | cytosol | 1.13.12.2 | WP_073378477.1 | -
APENTAMAH | H2O + 5-Aminopentanamide => 5-Aminopentanoate + Ammonia | cytosol | 3.5.1.30 | WP_073378475.1 | -
5-aminopentanoate:2-oxoglutarate aminotransferase | 2-Oxoglutarate + 5-Aminopentanoate <=> L-Glutamate + 5-Oxopentanoate | cytosol | 2.6.1.48 | WP_073380119.1 | -
Glutarate-semialdehyde:NAD+ oxidoreductase | H2O + NAD+ + 5-Oxopentanoate => 2 H+ + NADH + Glutarate | cytosol | 1.2.1.20 | WP_073378413.1 or WP_073380120.1 | -
Glutaryl-CoA synthetase | ATP + CoA + Glutarate => ADP + Phosphate + Glutaryl-CoA | cytosol | 6.2.1.6 | - | -
Glutaryl-CoA dehydrogenase (citosol) | FAD + H+ + Glutaryl-CoA => Crotonoyl-CoA + CO2 + FADH2 | cytosol | 1.3.99.7 | WP_073376250.1 | -